External stimuli response > pathogen > effector-triggered immunity (ETI) network > RIN4-RPM1 immune signalling
Sequoiadendron giganteum, MapMan bin assignment (PLAZA 5.0)

Identifier: 26.9.2.2
Parent bin: External stimuli response > pathogen > effector-triggered immunity (ETI) network
Child terms with annotated genes: External stimuli response > pathogen > effector-triggered immunity (ETI) network > RIN4-RPM1 immune signalling > RIN4-regulatory factor (GCN4) (1)

External stimuli response > pathogen > effector-triggered immunity (ETI) network > RIN4-RPM1 immune signalling > RIN4-regulatory factor (GCN4) (1):
SEGI_23091
